Organism: Actinocatenispora thailandica. Proteins placed by automatic annotation (unreviewed entries).

Sub-pathway: L-ectoine from L-aspartate 4-semialdehyde
Step 1 of 3: diaminobutyrate--2-oxoglutarate transaminase (EC 2.6.1.76). Genes: ectB (Athai_19320, A0A7R7HWW6)
  L-2,4-diaminobutanoate + 2-oxoglutarate = L-aspartate 4-semialdehyde + L-glutamate [RHEA:11160]
Step 2 of 3: diaminobutyrate acetyltransferase (EC 2.3.1.178). Genes: ectA (Athai_19310, A0A7R7HW16)
  L-2,4-diaminobutanoate + acetyl-CoA = (2S)-4-acetamido-2-aminobutanoate + CoA + H(+) [RHEA:16901]
Step 3 of 3: ectoine synthase (EC 4.2.1.108). Genes: ectC (Athai_19330, A0A7R7DMU0)
  (2S)-4-acetamido-2-aminobutanoate = L-ectoine + H2O [RHEA:17281]

Pathway: ectoine biosynthesis (amine and polyamine biosynthesis) in Actinocatenispora thailandica.
